Methylglyoxal degradation in Erinaceus europaeus

Class: Secondary metabolite metabolism. Proteins placed by automatic annotation (unreviewed entries).

Sub-pathway: (R)-lactate from methylglyoxal
Step 1 of 2: lactoylglutathione lyase (EC 4.4.1.5). Genes: GLO1 (A0A1S2ZDU9)
  (R)-S-lactoylglutathione = methylglyoxal + glutathione [RHEA:19069]
